IMP biosynthesis via salvage pathway in Barnesiella viscericola DSM 18177

Class: Purine metabolism. Proteins placed by automatic annotation (unreviewed entries).

Sub-pathway: IMP from hypoxanthine
Step 1 of 1: hypoxanthine phosphoribosyltransferase (EC 2.4.2.8). Genes: BARVI_06295 (W0ENP7)
  GMP + diphosphate = guanine + 5-phospho-alpha-D-ribose 1-diphosphate [RHEA:25424]
  IMP + diphosphate = hypoxanthine + 5-phospho-alpha-D-ribose 1-diphosphate [RHEA:17973]
